Lipoprotein biosynthesis (diacylglyceryl transfer) in Chlorobaculum limnaeum

Class: Protein modification. Proteins placed by automatic annotation (unreviewed entries).

Member: phosphatidylglycerol--prolipoprotein diacylglyceryl transferase (EC 2.5.1.145). Genes: lgt (BIU88_05560, A0A1D8CZU7)
  L-cysteinyl-[prolipoprotein] + a 1,2-diacyl-sn-glycero-3-phospho-(1'-sn-glycerol) = an S-1,2-diacyl-sn-glyceryl-L-cysteinyl-[prolipoprotein] + sn-glycerol 1-phosphate + H(+) [RHEA:56712]
